A KEGG organism pathway
Organism: Chloracidobacterium validum (Prokaryotes > Bacteria > Acidobacteriota > Chloracidobacterium)
The steps and any description are KEGG's general ones. This genome's genes are matched to them by orthology.

Genes
- J8C06_07530: peptidylprolyl isomerase [K03767; EC 5.2.1.8]

Name of this pathway: Viral life cycle - HIV-1 - Chloracidobacterium validum
KEGG pathway cvl03250
Class: Genetic Information Processing > Information processing in viruses
